L-valine biosynthesis in Sediminicurvatus halobius

Class: Amino-acid biosynthesis. Proteins placed by automatic annotation (unreviewed entries).

Sub-pathway: L-valine from pyruvate
Step 1 of 4: acetolactate synthase (EC 2.2.1.6). Genes: DEM34_18145 (A0A2U2MW73), ilvB (DEM34_04555, A0A2U2N685)
  2 pyruvate + H(+) = (2S)-2-acetolactate + CO2 [RHEA:25249]
Step 2 of 4: ketol-acid reductoisomerase (NADP(+)) (EC 1.1.1.86); ketol-acid reductoisomerase [NAD(P)(+)] (EC 1.1.1.383). Genes: ilvC (DEM34_18140, A0A2U2MWF1)
  (2R)-2,3-dihydroxy-3-methylbutanoate + NADP(+) = (2S)-2-acetolactate + NADPH + H(+) [RHEA:22068]
  (2R,3R)-2,3-dihydroxy-3-methylpentanoate + NADP(+) = (S)-2-ethyl-2-hydroxy-3-oxobutanoate + NADPH + H(+) [RHEA:13493]
Step 3 of 4: dihydroxy-acid dehydratase (EC 4.2.1.9). Genes: ilvD (DEM34_13990, A0A2U2MYL2)
  (2R,3R)-2,3-dihydroxy-3-methylpentanoate = (S)-3-methyl-2-oxopentanoate + H2O [RHEA:27694]
  (2R)-2,3-dihydroxy-3-methylbutanoate = 3-methyl-2-oxobutanoate + H2O [RHEA:24809]
Step 4 of 4: branched-chain-amino-acid transaminase (EC 2.6.1.42). Genes: DEM34_06650 (A0A2U2N4K2)
  L-isoleucine + 2-oxoglutarate = (S)-3-methyl-2-oxopentanoate + L-glutamate [RHEA:24801]
  L-leucine + 2-oxoglutarate = 4-methyl-2-oxopentanoate + L-glutamate [RHEA:18321]
  L-valine + 2-oxoglutarate = 3-methyl-2-oxobutanoate + L-glutamate [RHEA:24813]
Step 4 of 4: branched-chain-amino-acid transaminase (EC 2.6.1.42). Genes: ilvE (DEM34_03680, A0A2U2N6U1)
  L-valine + 2-oxoglutarate = 3-methyl-2-oxobutanoate + L-glutamate [RHEA:24813]
  L-isoleucine + 2-oxoglutarate = (S)-3-methyl-2-oxopentanoate + L-glutamate [RHEA:24801]
  L-leucine + 2-oxoglutarate = 4-methyl-2-oxopentanoate + L-glutamate [RHEA:18321]
